7-cyano-7-deazaguanine biosynthesis in Aliidiomarina sanyensis

Class: Purine metabolism. Proteins placed by automatic annotation (unreviewed entries).

Member: 6-carboxytetrahydropterin synthase (EC 4.1.2.50). Genes: CWE11_01215 (A0A432WRP4)
  7,8-dihydroneopterin 3'-triphosphate + H2O = 6-carboxy-5,6,7,8-tetrahydropterin + triphosphate + acetaldehyde + 2 H(+) [RHEA:27966]
Member: 7-carboxy-7-deazaguanine synthase (EC 4.3.99.3). Genes: queE (CWE11_08345, A0A432WEQ6)
  6-carboxy-5,6,7,8-tetrahydropterin + H(+) = 7-carboxy-7-carbaguanine + NH4(+) [RHEA:27974]
Member: 7-cyano-7-deazaguanine synthase (EC 6.3.4.20). Genes: queC (CWE11_08350, A0A432WEM9)
  7-carboxy-7-carbaguanine + NH4(+) + 2 ATP = 7-cyano-7-carbaguanine + 2 AMP + 2 diphosphate + 2 H(+) [RHEA:27982]
